A KEGG organism pathway
Organism: Luteibacter aegosomaticola (Prokaryotes > Bacteria > other Gammaproteobacteria > Luteibacter)
The steps and any description are KEGG's general ones. This genome's genes are matched to them by orthology.

## Genes
dnaQ (L2Y96_14520): DNA polymerase III subunit epsilon [K02342; EC 2.7.7.7]
dnaE (L2Y96_06310): DNA polymerase III subunit alpha [K02337; EC 2.7.7.7]
dnaX (L2Y96_14435): DNA polymerase III subunit gamma/tau [K02343; EC 2.7.7.7]
holB (L2Y96_14330): DNA polymerase III subunit delta' [K02341; EC 2.7.7.7]
holA (L2Y96_06180): DNA polymerase III subunit delta [K02340; EC 2.7.7.7]
L2Y96_17115: DNA polymerase III subunit chi [K02339; EC 2.7.7.7]
dnaN (L2Y96_00010): DNA polymerase III subunit beta [K02338; EC 2.7.7.7]
L2Y96_15430: replicative DNA helicase [K02314; EC 5.6.2.3]
L2Y96_18120: replicative DNA helicase [K02314; EC 5.6.2.3]
dnaG (L2Y96_20595): DNA primase [K02316; EC 2.7.7.101]
ssb (L2Y96_18545): single-stranded DNA-binding protein [K03111]
rnhA (L2Y96_14525): ribonuclease HI [K03469; EC 3.1.26.4]
rnhB (L2Y96_16980): ribonuclease HII [K03470; EC 3.1.26.4]
polA (L2Y96_03040): DNA polymerase I [K02335; EC 2.7.7.7]
ligA (L2Y96_13270): NAD-dependent DNA ligase LigA [K01972; EC 6.5.1.2]

The pathway described above: DNA replication - Luteibacter aegosomaticola
KEGG pathway laes03030
Class: Genetic Information Processing > Replication and repair

A complex network of interacting proteins and enzymes is required for DNA replication. Generally, DNA replication follows a multistep enzymatic pathway. At the DNA replication fork, a DNA helicase (DnaB or MCM complex) precedes the DNA synthetic machinery and unwinds the duplex parental DNA in cooperation with the SSB or RPA. On the leading strand, replication occurs continuously in a 5 to 3 direction, whereas on the lagging strand, DNA replication occurs discontinuously by synthesis and joining of short Okazaki fragments. In prokaryotes, the leading strand replication apparatus consists of a DNA polymerase (pol III core), a sliding clamp (beta), and a clamp loader (gamma delta complex). The DNA primase (DnaG) is needed to form RNA primers. Normally, during replication of the lagging-strand DNA template, an RNA primer is removed either by an RNase H or by the 5 to 3 exonuclease activity of DNA pol I, and the DNA ligase joins the Okazaki fragments. In eukaryotes, three DNA polymerases (alpha, delta, and epsilon) have been identified. DNA primase forms a permanent complex with DNA polymerase alpha. PCNA and RFC function as a clamp and a clamp loader. FEN 1 and RNase H1 remove the RNA from the Okazaki fragments and DNA ligase I joins the DNA.
